L-phenylalanine degradation in Oceanisphaera psychrotolerans

Class: Amino-acid degradation. Proteins placed by automatic annotation (unreviewed entries).

Sub-pathway: acetoacetate and fumarate from L-phenylalanine
Step 1 of 6: phenylalanine 4-monooxygenase (EC 1.14.16.1). Genes: BFR47_00645 (A0A1J4QFG9)
  (6R)-L-erythro-5,6,7,8-tetrahydrobiopterin + L-phenylalanine + O2 = (4aS,6R)-4a-hydroxy-L-erythro-5,6,7,8-tetrahydrobiopterin + L-tyrosine [RHEA:20273]
